Starch and sucrose metabolism - Drosophila persimilis
KEGG pathway dpe00500
Organism: Drosophila persimilis (Eukaryotes > Animals > Insects > Diptera)
Derived from the reference map by orthology, which does not show that the pathway is active here.
Class: Metabolism > Carbohydrate metabolism

## Glycogen biosynthesis, glucose-1P => glycogen/starch (module M00854, complete in this genome)
1) D-Glucose 1-phosphate => UDP-glucose. UTP + D-Glucose 1-phosphate <=> Diphosphate + UDP-glucose (R00289, EC 2.7.7.9). Catalysed by UTP--glucose-1-phosphate uridylyltransferase: UGP (6602718).
2) UDP-glucose => Amylose. UDP-glucose + Amylose <=> UDP + Amylose (R00292, EC 2.4.1.11). Catalysed by glycogen synthase: GlyS (6591637); glycogenin: 6591135.
3) From the substrate of step 1: D-Glucose 1-phosphate => ADP-glucose. Reaction R00948. No gene is listed for this step.
4) ADP-glucose => Amylose. Reaction R02421. No gene is listed for this step.
5) Amylose <=> Starch (R02110, EC 2.4.1.18). Catalysed by 1,4-alpha-glucan branching enzyme: AGBE (6593255).

## Glycogen degradation, glycogen => glucose-6P (module M00855, complete in this genome)
1) Starch => D-Glucose 1-phosphate. Starch + Orthophosphate <=> Amylose + D-Glucose 1-phosphate (R02111, EC 2.4.1.1). Catalysed by glycogen phosphorylase: 6588849; glycogen debranching enzyme: 6590563.
2) D-Glucose 1-phosphate <=> D-Glucose 6-phosphate (R08639, EC 5.4.2.2). Catalysed by phosphoglucomutase: Pgm1 (6599805), Pgm2a (6592845).

## Further reactions
  D-Glucose => D-Glucose 6-phosphate. ATP + D-Glucose <=> ADP + D-Glucose 6-phosphate (R00299, EC 2.7.1.1). Catalysed by hexokinase: 113567353, 6591646, Hex-t1 (6591647), Hex-A (6599389), 6591196.
  D-Glucose 6-phosphate => D-Glucose. D-Glucose 6-phosphate + H2O <=> D-Glucose + Orthophosphate (R00303, EC 3.1.3.9). Catalysed by glucose-6-phosphatase: G6P (6603392).
  alpha,alpha-Trehalose => D-Glucose. alpha,alpha-Trehalose + H2O <=> 2 D-Glucose (R00010, EC 3.2.1.28). Catalysed by alpha,alpha-trehalase: 6600868.
  D-Glucose 6-phosphate <=> D-Fructose 6-phosphate (R00771, EC 5.3.1.9). Catalysed by glucose-6-phosphate isomerase: Pgi (6590856).
  UDP-glucose + D-Glucose 6-phosphate => alpha,alpha'-Trehalose 6-phosphate. UDP-glucose + alpha-D-Glucose 6-phosphate <=> UDP + alpha,alpha'-Trehalose 6-phosphate (R02737, EC 2.4.1.15). Catalysed by trehalose 6-phosphate synthase/phosphatase: Tps1 (6595553).
  alpha,alpha'-Trehalose 6-phosphate => alpha,alpha-Trehalose. alpha,alpha'-Trehalose 6-phosphate + H2O <=> alpha,alpha-Trehalose + Orthophosphate (R02778, EC 3.1.3.12). Catalysed by trehalose 6-phosphate phosphatase: 113565392, 6593644; trehalose 6-phosphate synthase/phosphatase: Tps1.
  Starch <=> Dextrin + Maltose (R02112, EC 3.2.1.1). Catalysed by alpha-amylase: 6602128, 6601604, 6602152, 6602151.
  Maltose => D-Glucose. Maltose + H2O <=> 2 D-Glucose (R00028, EC 3.2.1.20). Catalysed by alpha-glucosidase: 6590438, 6589984, 6589983, 6587845, 6595497, 6589987, 6595496.
  Maltodextrin => Maltose. Maltodextrin + H2O <=> Maltose (R11262, EC 3.2.1.1). Catalysed by alpha-amylase: 6602128, 6601604, 6602152, 6602151.
  Sucrose => D-Glucose + D-Fructose. Sucrose + H2O <=> D-Fructose + D-Glucose (R00801, EC 3.2.1.20). Catalysed by alpha-glucosidase: 6590438, 6589984, 6589983, 6587845, 6595497, 6589987, 6595496.
  D-Fructose => D-Fructose 6-phosphate. ATP + D-Fructose <=> ADP + D-Fructose 6-phosphate (R00760, EC 2.7.1.1). Catalysed by hexokinase: 113567353, 6591646, Hex-t1, Hex-A, 6591196.

## Other genes on the map
  6590752: phosphoglucomutase-2 [K15779; EC 5.4.2.2, 5.4.2.7]

## Modules complete in this genome
  Glycogen degradation, glycogen => glucose-6P (M00855)
  Glycogen biosynthesis, glucose-1P => glycogen/starch (M00854)
